Methionine biosynthesis in Arcticibacterium luteifluviistationis SM1504T

Genome GCF_003258705.1 (Bacteroidota); 8 of 10 orthologous groups present.

- ThrA, Homoserine dehydrogenase (COG0460; EC 1.1.1.3): DJ013_RS08560 (WP_111371341.1, 819 aa)
- MetC, Cystathionine gamma-synthase (COG0626; EC 2.5.1.48): DJ013_RS10955 (WP_111371853.1, 389 aa)
- MET2, Homoserine O-acetyltransferase (COG2021; EC 2.3.1.31): DJ013_RS21280 (WP_111373946.1, 337 aa)
- MET17, O-acetylhomoserine sulfhydrylase (COG2873; EC 2.5.1.49): DJ013_RS21285 (WP_111373947.1, 430 aa)
- MetE, Methionine synthase II (cobalamin-independent) (COG0620; EC 2.1.1.14): DJ013_RS21965 (WP_111374073.1, 757 aa)
- MetH1, Methionine synthase I (cobalamin-dependent), methyltransferase domain (COG0646; EC 2.1.1.13): DJ013_RS01900 (WP_111370096.1, 1251 aa)
- MetH2, Methionine synthase I, cobalamin-binding domain (COG1410; EC 2.1.1.13): DJ013_RS01900 (WP_111370096.1, 1251 aa)
- MetK, S-adenosylmethionine synthetase (COG0192; EC 2.5.1.6): DJ013_RS06500 (WP_111370937.1, 429 aa)
Not found in this genome: MetA (COG1897), MetK2 (COG1812)
